Organism: Aquimarina intermedia. Proteins placed by automatic annotation (unreviewed entries).

Member: N-acetylmuramic acid 6-phosphate etherase (EC 4.2.1.126). Genes: murQ (BD809_107190, A0A5S5BYP7)
  N-acetyl-D-muramate 6-phosphate + H2O = N-acetyl-D-glucosamine 6-phosphate + (R)-lactate [RHEA:26410]

Pathway: N-acetylmuramate degradation (amino-sugar metabolism) in Aquimarina intermedia.
